Type IVB secretion/DNA transfer system in Flavisolibacter tropicus LCS9

Genome GCF_001644645.1 (Bacteroidota); 1 of 7 orthologous groups present.

- DotG, Type IVB secretion/DNA transfer system protein DotG/IcmE, contains pentapeptide repeats (COG1357): SY85_RS00625 (WP_066401300.1, 294 aa), SY85_RS24550 (WP_066408958.1, 264 aa)
Not found in this genome: DotC (COG6034), DotD (COG6035), DotE (COG6036), DotF (COG6037), DotH (COG6038), DotN (COG6039)
